EIF5A hypusination in Pyrenophora seminiperda CCB06

Class: Protein modification. Proteins placed by automatic annotation (unreviewed entries).

Member: deoxyhypusine monooxygenase (EC 1.14.99.29). Genes: LIA1 (GMOD_00007743, A0A3M7MDX7)
  [eIF5A protein]-deoxyhypusine + AH2 + O2 = [eIF5A protein]-hypusine + A + H2O [RHEA:14101]
